5-phospho-alpha-D-ribose 1-diphosphate biosynthesis in Roseovarius aestuarii

Class: Metabolic intermediate biosynthesis. Proteins placed by automatic annotation (unreviewed entries).

Sub-pathway: 5-phospho-alpha-D-ribose 1-diphosphate from D-ribose 5-phosphate (route I)
Step 1 of 1: ribose-phosphate diphosphokinase (EC 2.7.6.1). Genes: prs_1 (ROA7745_00842, A0A1X7BN37), prs_2 (ROA7745_03440, A0A1X7BWI5)
  D-ribose 5-phosphate + ATP = 5-phospho-alpha-D-ribose 1-diphosphate + AMP + H(+) [RHEA:15609]
